EMBL GEMs Thermotoga maritima MSB8: Transport
Organism: Thermotoga maritima MSB8
67 reactions and 102 genes.
The model file names no subsystems; reactions are grouped by the subsystem or pathway that their identifiers have in BiGG, VMH, KEGG or MetaCyc, so a group may be only a fragment of its pathway.

1. 5 Methylthio D ribose transport inout via proton symport
   5-Methylthio-D-ribose [extracellular space] + H+ [extracellular space] ⇌ 5-Methylthio-D-ribose [cytosol] + H+ [cytosol]

2. L arabinitol transport via passive diffusion
   L Arabinitol [extracellular space] ⇌ L Arabinitol [cytosol]

3. 4 aminobenzoate extracellular to cytosol
   4-Aminobenzoate [extracellular space] ⇌ 4-Aminobenzoate [cytosol]

4. L-alanine transport via ABC system
   ATP [cytosol] + H2O [cytosol] + L-Alanine [extracellular space] → ADP [cytosol] + L-Alanine [cytosol] + H+ [cytosol] + Phosphate [cytosol]
   Genes: NP_228941.1 and NP_228942.1 and NP_228943.1 and NP_228944.1 and NP_228945.1

5. L asparagine reversible transport via proton symport
   L-Asparagine [extracellular space] + H+ [extracellular space] ⇌ L-Asparagine [cytosol] + H+ [cytosol]

6. Calcium transport inout via proton antiporter
   Calcium [cytosol] + H+ [extracellular space] ⇌ H+ [cytosol] + Calcium [extracellular space]

7. Oligo-cellulose (6) transport via ABC system
   ATP [cytosol] + H2O [cytosol] + Cellulose (n=6 repeating units) [extracellular space] → ADP [cytosol] + H+ [cytosol] + Phosphate [cytosol] + Cellulose (n=6 repeating units) [cytosol]
   Genes: NP_229024.1 and NP_229025.1 and NP_229026.1 and NP_229027.1 and NP_229031.1

8. Oligo-cellulose transport via ABC system
   ATP [cytosol] + H2O [cytosol] + Cellulose (n=4 repeating units) [extracellular space] → ADP [cytosol] + H+ [cytosol] + Phosphate [cytosol] + Cellulose (n=4 repeating units) [cytosol]
   Genes: NP_229024.1 and NP_229025.1 and NP_229026.1 and NP_229027.1 and NP_229031.1

9. Cellobiose transport via ATP transporter
   ATP [cytosol] + H2O [cytosol] + Cellobiose [extracellular space] → ADP [cytosol] + H+ [cytosol] + Phosphate [cytosol] + Cellobiose [cytosol]
   Genes: (NP_227843.1 and NP_227844.1 and NP_227845.1 and NP_227846.1 and NP_227847.1) or (NP_229024.1 and NP_229025.1 and NP_229026.1 and NP_229027.1 and NP_229031.1)

10. Chloride transport via proton antiport (2:1) (periplasm)
   H+ [cytosol] + 2 Chloride [extracellular space] ⇌ 2 Chloride [cytosol] + H+ [extracellular space]

11. Cobalt transport via ABC system
   ATP [cytosol] + H2O [cytosol] + Co2+ [extracellular space] → ADP [cytosol] + Co2+ [cytosol] + H+ [cytosol] + Phosphate [cytosol]
   Genes: NP_228037.1 and NP_229463.1 and NP_229664.1

12. Copper export via ATPase, EC 3.6.3.4
   ATP [cytosol] + Cu2+ [cytosol] + H2O [cytosol] → ADP [cytosol] + H+ [cytosol] + Phosphate [cytosol] + Cu2+ [extracellular space]
   Genes: NP_228339.1

13. Dodecanoate transport via proton symport
   Dodecanoate (n-C12:0) [periplasm] + H+ [periplasm] → Dodecanoate (n-C12:0) [cytosol] + H+ [cytosol]

14. Dihydroxyacetone transport via facilitated diffusion
   Dihydroxyacetone [extracellular space] ⇌ Dihydroxyacetone [cytosol]

15. Iron (II) transport via ABC system
   ATP [cytosol] + H2O [cytosol] + Fe2+ [extracellular space] → ADP [cytosol] + Fe2+ [cytosol] + H+ [cytosol] + Phosphate [cytosol]
   Genes: NP_227867.1 or NP_227914.1 or (NP_227866.1 and NP_227914.1)

16. Iron (III) transport via ABC system, EC 3.6.3.30
   ATP [cytosol] + H2O [cytosol] + Fe3+ [extracellular space] → ADP [cytosol] + Fe3+ [cytosol] + H+ [cytosol] + Phosphate [cytosol]
   Genes: (NP_227894.1 and NP_227895.1 and NP_227896.1) or (NP_228004.1 and NP_228005.1 and NP_228006.1)

17. Ferric iron uptake, plasma membrane
   Fe3+ [extracellular space] → Fe3+ [cytosol]
   Genes: NP_228227.1

18. D-galactose transport via ABC system, EC 3.6.3.17
   ATP [cytosol] + H2O [cytosol] + D-Galactose [extracellular space] → ADP [cytosol] + D-Galactose [cytosol] + H+ [cytosol] + Phosphate [cytosol]
   Genes: NP_229007.1 and NP_229008.1 and NP_229009.1

19. Galactomannan transport via ABC system
   ATP [cytosol] + H2O [cytosol] + Galactomannan(n=4 repeat units mannose, alpha-1,4 man) [extracellular space] → ADP [cytosol] + H+ [cytosol] + Phosphate [cytosol] + Galactomannan(n=4 repeat units mannose, alpha-1,4 man) [cytosol]
   Genes: NP_229544.1 and NP_229545.1 and NP_229546.1 and NP_229547.1 and NP_229548.1

20. Galactomannan transport via ABC system
   ATP [cytosol] + H2O [cytosol] + Galactomannan(n=6 repeat units mannose, alpha-1,4 man) [extracellular space] → ADP [cytosol] + H+ [cytosol] + Phosphate [cytosol] + Galactomannan(n=6 repeat units mannose, alpha-1,4 man) [cytosol]
   Genes: NP_229544.1 and NP_229545.1 and NP_229546.1 and NP_229547.1 and NP_229548.1

21. D-glucose transport via ABC system, EC 3.6.3.17
   ATP [cytosol] + H2O [cytosol] + D-Glucose [extracellular space] → ADP [cytosol] + D-Glucose [cytosol] + H+ [cytosol] + Phosphate [cytosol]
   Genes: NP_229007.1 and NP_229008.1 and NP_229009.1

22. Glucomannan transport via ABC system
   ATP [cytosol] + H2O [cytosol] + Glucomannan (n=4 repeat units, glc beta-1,4 man) [extracellular space] → ADP [cytosol] + H+ [cytosol] + Phosphate [cytosol] + Glucomannan (n=4 repeat units, glc beta-1,4 man) [cytosol]
   Genes: NP_229544.1 and NP_229545.1 and NP_229546.1 and NP_229547.1 and NP_229548.1

23. Glucomannan transport via ABC system
   ATP [cytosol] + H2O [cytosol] + Glucomannan (n=6 repeat units, glc beta-1,4 man) [extracellular space] → ADP [cytosol] + H+ [cytosol] + Phosphate [cytosol] + Glucomannan (n=6 repeat units, glc beta-1,4 man) [cytosol]
   Genes: NP_229544.1 and NP_229545.1 and NP_229546.1 and NP_229547.1 and NP_229548.1

24. D-gluconate transport via proton symport, reversible
   D-Gluconate [extracellular space] + H+ [extracellular space] ⇌ D-Gluconate [cytosol] + H+ [cytosol]

25. L-glutamate transport via ABC system, EC 3.6.3.21
   ATP [cytosol] + H2O [cytosol] + L-Glutamate [extracellular space] → ADP [cytosol] + L-Glutamate [cytosol] + H+ [cytosol] + Phosphate [cytosol]
   Genes: NP_228401.1 and NP_228402.1

26. Glucan transport via ATP transporter
   ATP [cytosol] + H2O [cytosol] + Beta-1,3/1,4-glucan (Barley, n=6, Glc beta1->3,4 Glc) [extracellular space] → ADP [cytosol] + H+ [cytosol] + Phosphate [cytosol] + Beta-1,3/1,4-glucan (Barley, n=6, Glc beta1->3,4 Glc) [cytosol]
   Genes: NP_228112.1 and NP_228113.1 and NP_228114.1 and NP_228115.1 and NP_228116.1

27. Glucan transport via ATP transporter
   ATP [cytosol] + H2O [cytosol] + Beta-1,3/1,4-glucan (Barley, n=4, Glc beta1->3,4 Glc) [extracellular space] → ADP [cytosol] + H+ [cytosol] + Phosphate [cytosol] + Beta-1,3/1,4-glucan (Barley, n=4, Glc beta1->3,4 Glc) [cytosol]
   Genes: NP_228112.1 and NP_228113.1 and NP_228114.1 and NP_228115.1 and NP_228116.1

28. Sn-Glycerol 3-phosphate transport via ABC system, EC 3.6.3.20
   ATP [cytosol] + H2O [cytosol] + Glycerol 3-phosphate [extracellular space] → ADP [cytosol] + Glycerol 3-phosphate [cytosol] + H+ [cytosol] + Phosphate [cytosol]
   Genes: NP_228926.1 and NP_228927.1 and NP_228928.1

29. Glycerol transport via uniport (facilitated diffusion)
   Glycerol [extracellular space] → Glycerol [cytosol]
   Genes: NP_229229.1

30. Bicarbonate transport via ABC
   ATP [cytosol] + H2O [cytosol] + Bicarbonate [extracellular space] → ADP [cytosol] + H+ [cytosol] + Bicarbonate [cytosol] + Phosphate [cytosol]
   Genes: NP_228017.1 and NP_228018.1 and NP_228019.1

31. Hexadecanoate transport via proton symport
   H+ [periplasm] + Hexadecanoate (n-C16:0) [periplasm] → H+ [cytosol] + Hexadecanoate (n-C16:0) [cytosol]

32. L histidine reversible transport via proton symport
   H+ [extracellular space] + L-Histidine [extracellular space] ⇌ H+ [cytosol] + L-Histidine [cytosol]

33. L-isoleucine transport via ABC system
   ATP [cytosol] + H2O [cytosol] + L-Isoleucine [extracellular space] → ADP [cytosol] + H+ [cytosol] + L-Isoleucine [cytosol] + Phosphate [cytosol]
   Genes: NP_228941.1 and NP_228942.1 and NP_228943.1 and NP_228944.1 and NP_228945.1

34. Inositol transport in via ABC transport
   ATP [cytosol] + H2O [cytosol] + Myo-Inositol [extracellular space] → ADP [cytosol] + H+ [cytosol] + Myo-Inositol [cytosol] + Phosphate [cytosol]
   Genes: NP_228228.1 and NP_228229.1 and NP_228230.1 and NP_228231.1

35. Inositol transport in via proton symport
   H+ [extracellular space] + Myo-Inositol [extracellular space] ⇌ H+ [cytosol] + Myo-Inositol [cytosol]

36. Potassium transport via uniport (facilitated diffusion)
   Potassium [extracellular space] → Potassium [cytosol]
   Genes: NP_228894.1 and NP_228895.1

37. Lactose transport via ABC system (import)
   ATP [cytosol] + H2O [cytosol] + Lactose [extracellular space] → ADP [cytosol] + H+ [cytosol] + Lactose [cytosol] + Phosphate [cytosol]
   Genes: NP_228999.1 and NP_229001.1 and NP_229002.1 and NP_229003.1 and NP_229004.1

38. L-leucine transport via ABC system
   ATP [cytosol] + H2O [cytosol] + L-Leucine [extracellular space] → ADP [cytosol] + H+ [cytosol] + L-Leucine [cytosol] + Phosphate [cytosol]
   Genes: NP_228941.1 and NP_228942.1 and NP_228943.1 and NP_228944.1 and NP_228945.1

39. Laminoribiose transport via ABC-transporter
   ATP [cytosol] + H2O [cytosol] + Laminaribiose [extracellular space] → ADP [cytosol] + H+ [cytosol] + Phosphate [cytosol] + Laminaribiose [cytosol]
   Genes: (NP_229007.1 and NP_229008.1 and NP_229009.1) or (NP_227843.1 and NP_227844.1 and NP_227845.1 and NP_227846.1 and NP_227847.1)

40. Maltose transport via ABC system, EC 3.6.3.19
   ATP [cytosol] + H2O [cytosol] + Maltose [extracellular space] → ADP [cytosol] + H+ [cytosol] + Maltose [cytosol] + Phosphate [cytosol]
   Genes: NP_229007.1 and NP_229008.1 and NP_229009.1

41. Maltotriose transport via ABC system, EC 3.6.3
   ATP [cytosol] + H2O [cytosol] + Maltotriose [extracellular space] → ADP [cytosol] + H+ [cytosol] + Maltotriose [cytosol] + Phosphate [cytosol]
   Genes: NP_229007.1 and NP_229008.1 and NP_229009.1

42. Mannobiose transport via ABC transporter
   ATP [cytosol] + H2O [cytosol] + Mannobiose (beta-1,4) [extracellular space] → ADP [cytosol] + H+ [cytosol] + Phosphate [cytosol] + Mannobiose (beta-1,4) [cytosol]
   Genes: (NP_229024.1 and NP_229025.1 and NP_229026.1 and NP_229027.1 and NP_229028.1) or (NP_229024.1 and NP_229025.1 and NP_229026.1 and NP_229027.1 and NP_229031.1)

43. Mannotriose transport via ABC transporter
   ATP [cytosol] + H2O [cytosol] + Mannotriose (beta-1,4) [extracellular space] → ADP [cytosol] + H+ [cytosol] + Phosphate [cytosol] + Mannotriose (beta-1,4) [cytosol]
   Genes: NP_229024.1 and NP_229025.1 and NP_229026.1 and NP_229027.1 and NP_229031.1

44. Mannotetraose transport via ABC transporter
   ATP [cytosol] + H2O [cytosol] + Mannotetraose [extracellular space] → ADP [cytosol] + H+ [cytosol] + Phosphate [cytosol] + Mannotetraose [cytosol]
   Genes: NP_229024.1 and NP_229025.1 and NP_229026.1 and NP_229027.1 and NP_229031.1

45. Melibiose transport via ABC system (import)
   ATP [cytosol] + H2O [cytosol] + Melibiose [extracellular space] → ADP [cytosol] + H+ [cytosol] + Melibiose [cytosol] + Phosphate [cytosol]
   Genes: NP_229007.1 and NP_229008.1 and NP_229009.1

46. Magnesium transport in/out via permease (no H+)
   Magnesium [extracellular space] → Magnesium [cytosol]
   Genes: NP_228371.1 or NP_228967.1 or NP_229155.1

47. Manganese transport in via proton symport
   H+ [extracellular space] + Mn2+ [extracellular space] → H+ [cytosol] + Mn2+ [cytosol]

48. Octadecanoate transport via proton symport
   H+ [periplasm] + Octadecanoate (n-C18:0) [periplasm] → H+ [cytosol] + Octadecanoate (n-C18:0) [cytosol]

49. Octadecenoate transport via proton symport
   H+ [periplasm] + Octadecenoate (n-C18:1) [periplasm] → H+ [cytosol] + Octadecenoate (n-C18:1) [cytosol]

50. Phosphate transport via ABC system, EC 3.6.3.27
   ATP [cytosol] + H2O [cytosol] + Phosphate [extracellular space] → ADP [cytosol] + H+ [cytosol] + 2 Phosphate [cytosol]
   Genes: NP_229066.1 and NP_229067.1 and NP_229068.1 and NP_229069.1

51. Phosphate transport in/out via three Na+ symporter
   3 Sodium [extracellular space] + Phosphate [extracellular space] → 3 Sodium [cytosol] + Phosphate [cytosol]

52. Inorganic diphosphatase (sodium translocation)
   H2O [cytosol] + Sodium [cytosol] + Diphosphate [cytosol] → H+ [cytosol] + 2 Phosphate [cytosol] + Sodium [extracellular space]
   Genes: NP_227989.1

53. Putrescine transport via ABC system, EC 3.6.3.31
   ATP [cytosol] + H2O [cytosol] + Putrescine [extracellular space] → ADP [cytosol] + H+ [cytosol] + Phosphate [cytosol] + Putrescine [cytosol]
   Genes: NP_229176.1 and NP_229177.1 and NP_229178.1 and NP_229179.1

54. D-ribose transport via ABC system, EC 3.6.3.17
   ATP [cytosol] + H2O [cytosol] + D-Ribose [extracellular space] → ADP [cytosol] + H+ [cytosol] + Phosphate [cytosol] + D-Ribose [cytosol]
   Genes: NP_228763.1 and NP_228764.1 and NP_228766.1 and NP_228767.1

55. Riboflavin transport in via proton symport
   H+ [extracellular space] + Riboflavin [extracellular space] → H+ [cytosol] + Riboflavin [cytosol]
   Genes: NP_229254.1

56. L-rhamnose transport (ATP-dependent)
   ATP [cytosol] + H2O [cytosol] + L-Rhamnose [extracellular space] → ADP [cytosol] + H+ [cytosol] + Phosphate [cytosol] + L-Rhamnose [cytosol]
   Genes: NP_228869.1 and NP_228870.1 and NP_228871.1 and NP_228872.1 and NP_228873.1

57. Spermidine transport via ABC system, EC 3.6.3.31
   ATP [cytosol] + H2O [cytosol] + Spermidine [extracellular space] → ADP [cytosol] + H+ [cytosol] + Phosphate [cytosol] + Spermidine [cytosol]
   Genes: NP_229176.1 and NP_229177.1 and NP_229178.1 and NP_229179.1

58. Sulfur diffusion
   Sulfur [extracellular space] ⇌ Sulfur [cytosol]
   Genes: none (spontaneous)

59. Trehalose transport via PEP:Pyr PTS, EC 2.7.1.69
   Phosphoenolpyruvate [cytosol] + Trehalose [extracellular space] → Pyruvate [cytosol] + Alpha,alpha'-Trehalose 6-phosphate [cytosol]

60. Tetradecanoate transport via proton symport
   H+ [periplasm] + Tetradecanoate (n-C14:0) [periplasm] → H+ [cytosol] + Tetradecanoate (n-C14:0) [cytosol]

61. L-valine transport via ABC system
   ATP [cytosol] + H2O [cytosol] + L-Valine [extracellular space] → ADP [cytosol] + H+ [cytosol] + Phosphate [cytosol] + L-Valine [cytosol]
   Genes: NP_228941.1 and NP_228942.1 and NP_228943.1 and NP_228944.1 and NP_228945.1

62. Xylotriose ABC transport
   ATP [cytosol] + H2O [cytosol] + Xylotriose [extracellular space] → ADP [cytosol] + H+ [cytosol] + Phosphate [cytosol] + Xylotriose [cytosol]
   Genes: NP_227887.1 and NP_227888.1 and NP_227889.1 and NP_227890.1 and NP_227891.1

63. D-xylose transport via ABC system
   ATP [cytosol] + H2O [cytosol] + D-Xylose [extracellular space] → ADP [cytosol] + H+ [cytosol] + Phosphate [cytosol] + D-Xylose [cytosol]
   Genes: (NP_227928.1 and NP_227930.1 and NP_227931.1) or (NP_227872.1 and NP_227873.1 and NP_227874.1 and NP_227875.1 and NP_227876.1) or (NP_227887.1 and NP_227888.1 and NP_227889.1 and NP_227890.1 and NP_227891.1)

64. Oligo-xylan ABC transport
   ATP [cytosol] + H2O [cytosol] + Xylan (4 backbone units, 1 glcur side chain) [extracellular space] → ADP [cytosol] + H+ [cytosol] + Phosphate [cytosol] + Xylan (4 backbone units, 1 glcur side chain) [cytosol]
   Genes: (NP_227872.1 and NP_227873.1 and NP_227874.1 and NP_227875.1 and NP_227876.1) or (NP_227887.1 and NP_227888.1 and NP_227889.1 and NP_227890.1 and NP_227891.1)

65. Xylobiose ABC transport
   ATP [cytosol] + H2O [cytosol] + Xylobiose [extracellular space] → ADP [cytosol] + H+ [cytosol] + Phosphate [cytosol] + Xylobiose [cytosol]
   Genes: NP_227887.1 and NP_227888.1 and NP_227889.1 and NP_227890.1 and NP_227891.1

66. Zinc transport out via antiport
   Zinc [cytosol] + H+ [extracellular space] + Potassium [extracellular space] → H+ [cytosol] + Potassium [cytosol] + Zinc [extracellular space]
   Genes: NP_228348.1

67. Zinc transport via ABC system, EC 3.6.3.5
   ATP [cytosol] + H2O [cytosol] + Zinc [extracellular space] → ADP [cytosol] + H+ [cytosol] + Phosphate [cytosol] + Zinc [cytosol]
   Genes: NP_227939.1 and NP_227940.1 and NP_227941.1

Genes: NP_228941.1, NP_228942.1, NP_228943.1, NP_228944.1, NP_228945.1, NP_229024.1, NP_229025.1, NP_229026.1, NP_229027.1, NP_229031.1, NP_227843.1, NP_227844.1, NP_227845.1, NP_227846.1, NP_227847.1, NP_228037.1, NP_229463.1, NP_229664.1, NP_228339.1, NP_227867.1, NP_227914.1, NP_227866.1, NP_227894.1, NP_227895.1, NP_227896.1, NP_228004.1, NP_228005.1, NP_228006.1, NP_228227.1, NP_229007.1, NP_229008.1, NP_229009.1, NP_229544.1, NP_229545.1, NP_229546.1, NP_229547.1, NP_229548.1, NP_228401.1, NP_228402.1, NP_228112.1, NP_228113.1, NP_228114.1, NP_228115.1, NP_228116.1, NP_228926.1, NP_228927.1, NP_228928.1, NP_229229.1, NP_228017.1, NP_228018.1, NP_228019.1, NP_228228.1, NP_228229.1, NP_228230.1, NP_228231.1, NP_228894.1, NP_228895.1, NP_228999.1, NP_229001.1, NP_229002.1, NP_229003.1, NP_229004.1, NP_229028.1, NP_228371.1, NP_228967.1, NP_229155.1, NP_229066.1, NP_229067.1, NP_229068.1, NP_229069.1, NP_227989.1, NP_229176.1, NP_229177.1, NP_229178.1, NP_229179.1, NP_228763.1, NP_228764.1, NP_228766.1, NP_228767.1, NP_229254.1, NP_228869.1, NP_228870.1, NP_228871.1, NP_228872.1, NP_228873.1, NP_227887.1, NP_227888.1, NP_227889.1, NP_227890.1, NP_227891.1, NP_227928.1, NP_227930.1, NP_227931.1, NP_227872.1, NP_227873.1, NP_227874.1, NP_227875.1, NP_227876.1, NP_228348.1, NP_227939.1, NP_227940.1, NP_227941.1